External stimuli response > light > UV-A/blue light > zeitlupe-mediated photoperception > regulator protein (GIGANTEA)
Zostera marina, MapMan bin assignment (PLAZA 5.0)

Identifier: 26.1.2.3.2
Parent bin: External stimuli response > light > UV-A/blue light > zeitlupe-mediated photoperception

Genes assigned to this bin (1):
- Zosma05g05840
